One subsystem of EMBL GEMs Idiomarina atlantica MCCC 1A10513, a genome-scale metabolic model of Idiomarina atlantica MCCC 1A10513: 6 reactions and 4 genes.
The model file names no subsystems; reactions are grouped by the subsystem or pathway that their identifiers have in BiGG, VMH, KEGG or MetaCyc, so a group may be only a fragment of its pathway.

1. 4-(2-Aminoethyl)-1,2-benzenediol:oxygen oxidoreductase(deaminating)(flavin-containing), EC 1.4.99.4
   Dopamine + H2O + O2 → 3,4-Dihydroxyphenylacetaldehyde + Hydrogen peroxide + Ammonium  (periplasm)

2. Agmatine deaminase, EC 3.5.3.12
   Agmatine + H2O → H+ + Ammonium + N-Carbamoylputrescine  (cytosol)
   Genes: WP_034732139.1

3. N-carbamoylputrescine amidohydrolase
   2 H+ + 2 H2O + N-Carbamoylputrescine → Bicarbonate + Ammonium + Putrescine  (cytosol)

4. Allantoinase, EC 3.5.2.5
   Allantoin + H2O → Allantoate + H+  (cytosol)
   Genes: WP_034732094.1 or WP_034732828.1

5. Nitric Oxide reductase (cytochrome b) periplasmic
   Menaquinol 8 [cytosol] + 2 Nitric oxide [periplasm] → Menaquinone 8 [cytosol] + H2O [periplasm] + Nitrous oxide [periplasm]
   Genes: WP_034730397.1

6. Ureidoglycolate hydrolase, EC 3.5.3.19
   2 H+ + H2O + (-)-Ureidoglycolate → CO2 + Glyoxylate + 2 Ammonium  (cytosol)

Subsystem: Nitrogen metabolism